A KEGG organism pathway
Organism: Aeromicrobium yanjiei (Prokaryotes > Bacteria > Actinomycetota > Aeromicrobium)
Derived from the reference map by orthology, which does not show that the pathway is active here.

Genes
GEV26_00775: glycosyltransferase [K12990; EC 2.4.1.-]
GEV26_06815: 3-deoxy-7-phosphoheptulonate synthase class II [K01626; EC 2.5.1.54]
GEV26_17160: phenazine-specific anthranilate synthase component I [K13063; EC 2.6.1.86]
GEV26_14135: response regulator [K07667]
GEV26_04820: response regulator [K07667]
GEV26_08420: glutamate decarboxylase [K01580; EC 4.1.1.15]
GEV26_08430: amino acid permease [K20265]
GEV26_00130: hypothetical protein [K07344]
GEV26_08375: ABC transporter substrate-binding protein [K02055]
GEV26_08385: ABC transporter permease subunit [K02053]
GEV26_08380: ABC transporter permease subunit [K02054]
GEV26_08390: ATP-binding cassette domain-containing protein [K02052]
GEV26_15545: ABC transporter substrate-binding protein [K01999]
GEV26_05870: ABC transporter substrate-binding protein [K01999]
GEV26_09350: ABC transporter substrate-binding protein [K01999]
GEV26_07140: ABC transporter substrate-binding protein [K01999]
GEV26_17760: ABC transporter substrate-binding protein [K01999]
GEV26_15530: branched-chain amino acid ABC transporter permease [K01997]
GEV26_17750: branched-chain amino acid ABC transporter permease [K01997]
GEV26_05875: branched-chain amino acid ABC transporter permease [K01997]
GEV26_07165: branched-chain amino acid ABC transporter permease [K01997]
GEV26_05880: branched-chain amino acid ABC transporter permease [K01998]
GEV26_15525: branched-chain amino acid ABC transporter permease [K01998]
GEV26_17755: branched-chain amino acid ABC transporter permease [K01998]
GEV26_07160: branched-chain amino acid ABC transporter permease [K01998]
GEV26_15540: ATP-binding cassette domain-containing protein [K01995]
GEV26_17740: ATP-binding cassette domain-containing protein [K01995]
GEV26_05885: ATP-binding cassette domain-containing protein [K01995]
GEV26_07155: ATP-binding cassette domain-containing protein [K01995]
GEV26_07150: ATP-binding cassette domain-containing protein [K01996]
GEV26_05890: ATP-binding cassette domain-containing protein [K01996]
GEV26_09340: ATP-binding cassette domain-containing protein [K01996]
GEV26_15535: ATP-binding cassette domain-containing protein [K01996]
GEV26_17745: ATP-binding cassette domain-containing protein [K01996]
GEV26_15865: AMP-binding protein [K01897; EC 6.2.1.3]
GEV26_06765: AMP-binding protein [K01897; EC 6.2.1.3]
GEV26_07255: AMP-binding protein [K01897; EC 6.2.1.3]
GEV26_01910: AMP-binding protein [K01897; EC 6.2.1.3]
GEV26_05625: AMP-binding protein [K01897; EC 6.2.1.3]
GEV26_09570: AMP-binding protein [K01897; EC 6.2.1.3]
GEV26_09295: AMP-binding protein [K01897; EC 6.2.1.3]
GEV26_09365: AMP-binding protein [K01897; EC 6.2.1.3]
GEV26_15250: cyclic nucleotide-binding domain-containing protein [K10914]
GEV26_01555: cyclic nucleotide-binding domain-containing protein [K10914]
ribD (GEV26_10070): bifunctional diaminohydroxyphosphoribosylaminopyrimidine deaminase/5-amino-6-(5-phosphoribosylamino)uracil reductase RibD [K11752; EC 3.5.4.26, 1.1.1.193]
GEV26_12240: ABC transporter substrate-binding protein [K15580]
GEV26_12235: ABC transporter permease subunit [K15581]
GEV26_12230: ABC transporter permease subunit [K15582]
GEV26_12225: dipeptide ABC transporter ATP-binding protein [K10823]
GEV26_00335: peptide ABC transporter substrate-binding protein [K02035]
GEV26_01155: ABC transporter substrate-binding protein [K02035]
GEV26_04170: ABC transporter substrate-binding protein [K02035]
GEV26_09495: ABC transporter substrate-binding protein [K02035]
GEV26_09615: hypothetical protein [K02035]
GEV26_09310: ABC transporter substrate-binding protein [K02035]
GEV26_00330: ABC transporter permease subunit [K02033]
GEV26_01160: ABC transporter permease subunit [K02033]
GEV26_04175: ABC transporter permease subunit [K02033]
GEV26_09505: ABC transporter permease subunit [K02033]
GEV26_00325: dipeptide ABC transporter ATP-binding protein [K02031]
GEV26_01165: ABC transporter permease subunit [K02034]
GEV26_04180: ATP-binding cassette domain-containing protein [K02031]
GEV26_09500: ABC transporter permease subunit [K02034]
GEV26_01170: ATP-binding cassette domain-containing protein [K02031]
GEV26_09515: ATP-binding cassette domain-containing protein [K02031]
GEV26_01175: ATP-binding cassette domain-containing protein [K02032]
GEV26_09510: ATP-binding cassette domain-containing protein [K02032]
yidC (GEV26_17815): membrane protein insertase YidC [K03217]
GEV26_14845: S8 family serine peptidase [K14645; EC 3.4.21.-]
secD (GEV26_10560): protein translocase subunit SecD [K12257]
secE (GEV26_15180): preprotein translocase subunit SecE [K03073]
secG (GEV26_07895): preprotein translocase subunit SecG [K03075]
secY (GEV26_14915): preprotein translocase subunit SecY [K03076]
yajC (GEV26_10280): preprotein translocase subunit YajC [K03210]
secA (GEV26_12825): preprotein translocase subunit SecA [K03070; EC 7.4.2.8]
ftsY (GEV26_11830): signal recognition particle-docking protein FtsY [K03110]
GEV26_11810: signal recognition particle protein [K03106; EC 3.6.5.4]

This pathway is Quorum sensing - Aeromicrobium yanjiei.
KEGG pathway aef02024
Class: Cellular Processes > Cellular community - prokaryotes
